Fatty acid oxidation in Bacteroides sartorii JCM 17136
Subsystem of AGORA2 Bacteroides sartorii JCM 17136, a genome-scale metabolic model of Bacteroides sartorii JCM 17136, version 2.01. It holds 3 reactions and 7 genes.

- Acetyl-CoA + ATP + Bicarbonate => ADP + H+ + Malonyl-CoA + phosphate in the cytosol. Acetyl Coenzyme A Carboxylase (EC 6.4.1.2), encoded by Bacteroides_sartorii_JCM_17136__.RAST.CDS.4133.
- acyl carrier protein + Malonyl-CoA <=> CoA + Malonyl-[acyl-carrier protein] in the cytosol. Malonyl Coenzyme A-Acp Transacylase (EC 2.3.1.85), encoded by Bacteroides_sartorii_JCM_17136__.RAST.CDS.2464.
- acyl carrier protein + Acetyl-CoA <=> Acetyl-ACP + CoA in the cytosol. Acetyl Coenzyme A Acp Transacylase (EC 2.3.1.38), encoded by Bacteroides_sartorii_JCM_17136__.RAST.CDS.3591 and (Bacteroides_sartorii_JCM_17136__.RAST.CDS.2741 or Bacteroides_sartorii_JCM_17136__.RAST.CDS.2711 or Bacteroides_sartorii_JCM_17136__.RAST.CDS.2742 or Bacteroides_sartorii_JCM_17136__.RAST.CDS.2739).